MapMan bin: Secondary metabolism > phenolics > flavonoid biosynthesis > flavonol glycosides
Species: Fragaria vesca
Database: MapMan bin assignment (PLAZA 5.0)
Identifier: 9.2.2.7
Parent bin: Secondary metabolism > phenolics > flavonoid biosynthesis
Child terms with annotated genes: Secondary metabolism > phenolics > flavonoid biosynthesis > flavonol glycosides > flavonol 3-O-glycosyltransferase (9); Secondary metabolism > phenolics > flavonoid biosynthesis > flavonol glycosides > flavonol-3-O-rhamnosyltransferase (8); Secondary metabolism > phenolics > flavonoid biosynthesis > flavonol glycosides > flavonol-3-O-glycoside rhamnosyltransferase (3)

Secondary metabolism > phenolics > flavonoid biosynthesis > flavonol glycosides > flavonol 3-O-glycosyltransferase (9):
FvH4_2g05600 FvH4_2g05603 FvH4_2g05604 FvH4_2g05630 FvH4_2g05660 FvH4_2g05671 FvH4_2g05680 FvH4_3g09780 FvH4_7g23180

Secondary metabolism > phenolics > flavonoid biosynthesis > flavonol glycosides > flavonol-3-O-rhamnosyltransferase (8):
- FvH4_1g04190
- FvH4_2g02610
- FvH4_3g13000
- FvH4_4g03650
- FvH4_4g03660
- FvH4_4g09980
- FvH4_5g22960
- FvH4_7g33840

Secondary metabolism > phenolics > flavonoid biosynthesis > flavonol glycosides > flavonol-3-O-glycoside rhamnosyltransferase (3):
- FvH4_4g29061
- FvH4_5g13300
- FvH4_4g29060
